Pyrimidine metabolism - Agromyces archimandritae
KEGG pathway aarc00240
Organism: Agromyces archimandritae (Prokaryotes > Bacteria > Actinomycetota > Agromyces)
Projected from a reference pathway through KEGG orthologs, so not all of it need apply to this organism.
Class: Metabolism > Nucleotide metabolism

## Pyrimidine deoxyribonucleotide biosynthesis, UDP => dTTP (module M00938, complete in this genome)
1. UDP => dUDP. dUDP + Thioredoxin disulfide + H2O <=> Thioredoxin + UDP (R02018, EC 1.17.4.1). Catalysed by ribonucleoside-diphosphate reductase alpha chain: nrdE (G127AT_10590); ribonucleoside-diphosphate reductase beta chain: nrdF (G127AT_10595).
2. dUDP <=> dUTP. ATP + dUDP <=> ADP + dUTP (R02331, EC 2.7.4.6). Catalysed by nucleoside-diphosphate kinase: ndk (G127AT_15805).
3. dUTP => dUMP. dUTP + H2O <=> dUMP + Diphosphate (R02100, EC 3.6.1.23). Catalysed by dUTP diphosphatase: dut (G127AT_15150).
4. dUMP => dTMP. dUMP + 5,10-Methylenetetrahydrofolate <=> Dihydrofolate + dTMP (R02101, EC 2.1.1.45). Catalysed by thymidylate synthase: G127AT_01960.
5. dTMP => dTDP. ATP + dTMP <=> ADP + dTDP (R02094, EC 2.7.4.9). Catalysed by dTMP kinase: G127AT_04100.
6. dTDP <=> dTTP. ATP + dTDP <=> ADP + dTTP (R02093, EC 2.7.4.6). Catalysed by nucleoside-diphosphate kinase: ndk.

## Pyrimidine ribonucleotide biosynthesis, UMP => UDP/UTP,CDP/CTP (module M00052, complete in this genome)
1. UMP <=> UDP. ATP + UMP <=> ADP + UDP (R00158, EC 2.7.4.22). Catalysed by uridylate kinase: G127AT_14720.
2. UDP <=> UTP. ATP + UDP <=> ADP + UTP (R00156, EC 2.7.4.6). Catalysed by nucleoside-diphosphate kinase: ndk.
3. UTP => CTP. ATP + UTP + Ammonia <=> ADP + Orthophosphate + CTP (R00571, EC 6.3.4.2). Catalysed by CTP synthase: G127AT_01650. Alternatively: ATP + UTP + L-Glutamine + H2O <=> ADP + Orthophosphate + CTP + L-Glutamate (R00573, EC 6.3.4.2). Catalysed by CTP synthase: G127AT_01650.
4. CTP <=> CDP. ATP + CDP <=> ADP + CTP (R00570, EC 2.7.4.6). Catalysed by nucleoside-diphosphate kinase: ndk.

## Deoxyribonucleotide biosynthesis, ADP/GDP/CDP/UDP => dATP/dGTP/dCTP/dUTP (module M00053, complete in this genome)
1. ADP => dADP. dADP + Thioredoxin disulfide + H2O <=> Thioredoxin + ADP (R02017, EC 1.17.4.1). Catalysed by ribonucleoside-diphosphate reductase alpha chain: nrdE; ribonucleoside-diphosphate reductase beta chain: nrdF.
2. dADP => dATP. ATP + dADP <=> ADP + dATP (R01137, EC 2.7.4.6). Catalysed by nucleoside-diphosphate kinase: ndk.
3. New starting compound: GDP => dGDP. dGDP + Thioredoxin disulfide + H2O <=> GDP + Thioredoxin (R02019, EC 1.17.4.1). Catalysed by ribonucleoside-diphosphate reductase alpha chain: nrdE; ribonucleoside-diphosphate reductase beta chain: nrdF.
4. dGDP => dGTP. ATP + dGDP <=> ADP + dGTP (R01857, EC 2.7.4.6). Catalysed by nucleoside-diphosphate kinase: ndk.
5. New starting compound: CDP => dCDP. dCDP + Thioredoxin disulfide + H2O <=> Thioredoxin + CDP (R02024, EC 1.17.4.1). Catalysed by ribonucleoside-diphosphate reductase alpha chain: nrdE; ribonucleoside-diphosphate reductase beta chain: nrdF.
6. dCDP <=> dCTP. ATP + dCDP <=> ADP + dCTP (R02326, EC 2.7.4.6). Catalysed by nucleoside-diphosphate kinase: ndk.
7. New starting compound: UDP => dUDP. Reaction R02018 (nrdE, nrdF), as in step 1 of module M00938.
8. dUDP <=> dUTP. Reaction R02331 (ndk), as in step 2 of module M00938.

## Further reactions
L-Glutamine => Carbamoyl phosphate. 2 ATP + L-Glutamine + HCO3- + H2O <=> 2 ADP + Orthophosphate + L-Glutamate + Carbamoyl phosphate (R00575, EC 6.3.5.5). Catalysed by carbamoyl-phosphate synthase large subunit: carB (G127AT_15455); carbamoyl-phosphate synthase small subunit: carA (G127AT_15450).
Carbamoyl phosphate => N-Carbamoyl-L-aspartate. Carbamoyl phosphate + L-Aspartate <=> Orthophosphate + N-Carbamoyl-L-aspartate (R01397, EC 2.1.3.2). Catalysed by aspartate carbamoyltransferase catalytic subunit: G127AT_15435.
N-Carbamoyl-L-aspartate <=> (S)-Dihydroorotate. (S)-Dihydroorotate + H2O <=> N-Carbamoyl-L-aspartate (R01993, EC 3.5.2.3). Catalysed by dihydroorotase: G127AT_15440.
Orotate + 5-Phospho-alpha-D-ribose 1-diphosphate <=> Orotidine 5'-phosphate. Orotidine 5'-phosphate + Diphosphate <=> Orotate + 5-Phospho-alpha-D-ribose 1-diphosphate (R01870, EC 2.4.2.10). Catalysed by orotate phosphoribosyltransferase: G127AT_06720.
Orotidine 5'-phosphate => UMP. Orotidine 5'-phosphate <=> UMP + CO2 (R00965, EC 4.1.1.23). Catalysed by orotidine-5'-phosphate decarboxylase: pyrF (G127AT_15460).
Uracil => UMP. UMP + Diphosphate <=> Uracil + 5-Phospho-alpha-D-ribose 1-diphosphate (R00966, EC 2.4.2.9). Catalysed by uracil phosphoribosyltransferase: upp (G127AT_09595); pyrimidine operon attenuation protein / uracil phosphoribosyltransferase: pyrR (G127AT_15430).
UMP => Uridine. UMP + H2O <=> Uridine + Orthophosphate (R00963, EC 3.1.3.5). Catalysed by 5'-nucleotidase: G127AT_06710.
Uridine => UMP. ATP + Uridine <=> ADP + UMP (R00964, EC 2.7.1.48). Catalysed by uridine kinase: G127AT_02380, G127AT_14520.
Uridine => UMP. UTP + Uridine <=> UDP + UMP (R00967). Catalysed by uridine kinase: G127AT_02380, G127AT_14520.
Uridine => UMP. GTP + Uridine <=> GDP + UMP (R00968, EC 2.7.1.48). Catalysed by uridine kinase: G127AT_02380, G127AT_14520.
Uridine => UMP. ITP + Uridine <=> IDP + UMP (R00970). Catalysed by uridine kinase: G127AT_02380, G127AT_14520.
Uridine => UMP. dGTP + Uridine <=> dGDP + UMP (R01880). Catalysed by uridine kinase: G127AT_02380, G127AT_14520.
Uridine => UMP. dTTP + Uridine <=> dTDP + UMP (R02097). Catalysed by uridine kinase: G127AT_02380, G127AT_14520.
Uridine => UMP. dCTP + Uridine <=> dCDP + UMP (R02327). Catalysed by uridine kinase: G127AT_02380, G127AT_14520.
Uridine => UMP. dUTP + Uridine <=> dUDP + UMP (R02332). Catalysed by uridine kinase: G127AT_02380, G127AT_14520.
dUMP => dUDP. ATP + dUMP <=> ADP + dUDP (R02098, EC 2.7.4.9). Catalysed by dTMP kinase: G127AT_04100.
dUMP => Deoxyuridine. dUMP + H2O <=> Deoxyuridine + Orthophosphate (R02102, EC 3.1.3.5). Catalysed by 5'-nucleotidase: G127AT_06710.
Deoxyuridine => dUMP. ATP + Deoxyuridine <=> ADP + dUMP (R02099, EC 2.7.1.21). Catalysed by thymidine kinase: G127AT_11340.
Deoxyuridine <=> Uracil. Deoxyuridine + Orthophosphate <=> Uracil + 2-Deoxy-D-ribose 1-phosphate (R02484, EC 2.4.2.4). Catalysed by thymidine phosphorylase: G127AT_03545.
dTMP => Thymidine. dTMP + H2O <=> Thymidine + Orthophosphate (R01569, EC 3.1.3.5). Catalysed by 5'-nucleotidase: G127AT_06710.
Thymidine => dTMP. ATP + Thymidine <=> ADP + dTMP (R01567, EC 2.7.1.21). Catalysed by thymidine kinase: G127AT_11340.
Thymidine <=> Thymine + 2-Deoxy-D-ribose 1-phosphate. Thymidine + Orthophosphate <=> Thymine + 2-Deoxy-D-ribose 1-phosphate (R01570, EC 2.4.2.4). Catalysed by thymidine phosphorylase: G127AT_03545.
dTTP => dTMP. dTTP + H2O <=> dTMP + Diphosphate (R11323, EC 3.6.1.-). Catalysed by nucleoside triphosphate pyrophosphatase: maf (G127AT_03510).
UTP => UMP. UTP + H2O <=> UMP + Diphosphate (R00662, EC 3.6.1.-). Catalysed by nucleoside triphosphate pyrophosphatase: maf.
CTP => CMP. CTP + H2O <=> CMP + Diphosphate (R00515, EC 3.6.1.-). Catalysed by nucleoside triphosphate pyrophosphatase: maf.
Cytidine => CMP. ATP + Cytidine <=> ADP + CMP (R00513, EC 2.7.1.48). Catalysed by uridine kinase: G127AT_02380, G127AT_14520.
CMP => Cytidine. CMP + H2O <=> Cytidine + Orthophosphate (R00511, EC 3.1.3.5). Catalysed by 5'-nucleotidase: G127AT_06710.
Cytidine => CMP. UTP + Cytidine <=> UDP + CMP (R00516). Catalysed by uridine kinase: G127AT_02380, G127AT_14520.
CMP <=> CDP. ATP + CMP <=> ADP + CDP (R00512, EC 2.7.4.25). Catalysed by CMP/dCMP kinase: cmk (G127AT_01610).
dCMP => Deoxycytidine. dCMP + H2O <=> Deoxycytidine + Orthophosphate (R01664, EC 3.1.3.5). Catalysed by 5'-nucleotidase: G127AT_06710.
dCMP <=> dCDP. ATP + dCMP <=> ADP + dCDP (R01665, EC 2.7.4.25). Catalysed by CMP/dCMP kinase: cmk.
2'-Deoxy-5-hydroxymethylcytidine-5'-diphosphate => 2'-Deoxy-5-hydroxymethylcytidine-5'-triphosphate. 2'-Deoxy-5-hydroxymethylcytidine-5'-diphosphate + ATP <=> 2'-Deoxy-5-hydroxymethylcytidine-5'-triphosphate + ADP (R00139, EC 2.7.4.6). Catalysed by nucleoside-diphosphate kinase: ndk.
Deoxycytidine => Deoxyuridine. Deoxycytidine + H2O <=> Deoxyuridine + Ammonia (R02485, EC 3.5.4.5). Catalysed by cytidine deaminase: G127AT_03550.
dCTP => dUTP. dCTP + H2O <=> dUTP + Ammonia (R02325, EC 3.5.4.13). Catalysed by dCTP deaminase: G127AT_08245.
Cytidine => CMP. GTP + Cytidine <=> GDP + CMP (R00517, EC 2.7.1.48). Catalysed by uridine kinase: G127AT_02380, G127AT_14520.
Cytidine => CMP. dATP + Cytidine <=> dADP + CMP (R01548). Catalysed by uridine kinase: G127AT_02380, G127AT_14520.
Cytidine => Uridine. Cytidine + H2O <=> Uridine + Ammonia (R01878, EC 3.5.4.5). Catalysed by cytidine deaminase: G127AT_03550.
Cytidine => CMP. dGTP + Cytidine <=> dGDP + CMP (R02091). Catalysed by uridine kinase: G127AT_02380, G127AT_14520.
Cytidine => CMP. dCTP + Cytidine <=> dCDP + CMP (R02371). Catalysed by uridine kinase: G127AT_02380, G127AT_14520.
Cytidine => CMP. dUTP + Cytidine <=> dUDP + CMP (R02372). Catalysed by uridine kinase: G127AT_02380, G127AT_14520.

## Modules complete in this genome
Pyrimidine ribonucleotide biosynthesis, UMP => UDP/UTP,CDP/CTP (M00052)
Deoxyribonucleotide biosynthesis, ADP/GDP/CDP/UDP => dATP/dGTP/dCTP/dUTP (M00053)
Pyrimidine deoxyribonucleotide biosynthesis, UDP => dTTP (M00938)
